Terpenoid backbone biosynthesis - Faecalibacterium taiwanense
KEGG pathway ftk00900
Organism: Faecalibacterium taiwanense (Prokaryotes > Bacteria > Clostridia > Faecalibacterium)
Projected from a reference pathway through KEGG orthologs, so not all of it need apply to this organism.
Only part of this genome's gene assignments is listed here.
Class: Metabolism > Metabolism of terpenoids and polyketides

C5 isoprenoid biosynthesis, non-mevalonate pathway (module M00096, partly present):
Step 1: D-Glyceraldehyde 3-phosphate + Pyruvate <=> 1-Deoxy-D-xylulose 5-phosphate. Pyruvate + D-Glyceraldehyde 3-phosphate <=> 1-Deoxy-D-xylulose 5-phosphate + CO2 (R05636, EC 2.2.1.7). Catalysed by 1-deoxy-D-xylulose-5-phosphate synthase: dxs (PXT33_008210).
Step 2: 1-Deoxy-D-xylulose 5-phosphate => 2-C-Methyl-D-erythritol 4-phosphate. 2-C-Methyl-D-erythritol 4-phosphate + NADP+ <=> 1-Deoxy-D-xylulose 5-phosphate + NADPH + H+ (R05688, EC 1.1.1.267). Catalysed by 1-deoxy-D-xylulose-5-phosphate reductoisomerase: dxr (PXT33_009620).
Step 3: 2-C-Methyl-D-erythritol 4-phosphate => 4-(Cytidine 5'-diphospho)-2-C-methyl-D-erythritol. 2-C-Methyl-D-erythritol 4-phosphate + CTP <=> 4-(Cytidine 5'-diphospho)-2-C-methyl-D-erythritol + Diphosphate (R05633, EC 2.7.7.60). Catalysed by 2-C-methyl-D-erythritol 4-phosphate cytidylyltransferase / 2-C-methyl-D-erythritol 2,4-cyclodiphosphate synthase: ispF (PXT33_006895).
Step 4: 4-(Cytidine 5'-diphospho)-2-C-methyl-D-erythritol => 2-Phospho-4-(cytidine 5'-diphospho)-2-C-methyl-D-erythritol. 4-(Cytidine 5'-diphospho)-2-C-methyl-D-erythritol + ATP <=> 2-Phospho-4-(cytidine 5'-diphospho)-2-C-methyl-D-erythritol + ADP (R05634, EC 2.7.1.148). Catalysed by 4-diphosphocytidyl-2-C-methyl-D-erythritol kinase: ispE (PXT33_010535).
Step 5: 2-Phospho-4-(cytidine 5'-diphospho)-2-C-methyl-D-erythritol => 2-C-Methyl-D-erythritol 2,4-cyclodiphosphate. 2-Phospho-4-(cytidine 5'-diphospho)-2-C-methyl-D-erythritol <=> 2-C-Methyl-D-erythritol 2,4-cyclodiphosphate + CMP (R05637, EC 4.6.1.12). Catalysed by 2-C-methyl-D-erythritol 4-phosphate cytidylyltransferase / 2-C-methyl-D-erythritol 2,4-cyclodiphosphate synthase: ispF.
Step 6: 2-C-Methyl-D-erythritol 2,4-cyclodiphosphate => 1-Hydroxy-2-methyl-2-butenyl 4-diphosphate. 2-C-Methyl-D-erythritol 2,4-cyclodiphosphate + 2 Reduced ferredoxin <=> 1-Hydroxy-2-methyl-2-butenyl 4-diphosphate + H2O + 2 Oxidized ferredoxin (R08689, EC 1.17.7.1). Catalysed by (E)-4-hydroxy-3-methylbut-2-enyl-diphosphate synthase: ispG (PXT33_009610). Alternatively: 1-Hydroxy-2-methyl-2-butenyl 4-diphosphate + H2O + Oxidized flavodoxin <=> 2-C-Methyl-D-erythritol 2,4-cyclodiphosphate + Reduced flavodoxin (R10859, EC 1.17.7.3). Catalysed by (E)-4-hydroxy-3-methylbut-2-enyl-diphosphate synthase: ispG.
Step 7: 1-Hydroxy-2-methyl-2-butenyl 4-diphosphate => Isopentenyl diphosphate. Reaction R05884.
Step 8: Isopentenyl diphosphate <=> Dimethylallyl diphosphate. Reaction R01123.

Further reactions:
  trans,trans-Farnesyl diphosphate => di-trans,poly-cis-Undecaprenyl diphosphate. trans,trans-Farnesyl diphosphate + 8 Isopentenyl diphosphate <=> di-trans,poly-cis-Undecaprenyl diphosphate + 8 Diphosphate (R06447, EC 2.5.1.31). Catalysed by undecaprenyl diphosphate synthase: uppS (PXT33_009630).
